MapMan bin: Cell wall organisation > cellulose > cellulose synthase complex (CSC) > microtubule-dependent CSC insertion
Species: Triticum turgidum
Database: MapMan bin assignment (PLAZA 5.0)
Identifier: 21.1.1.4
Parent bin: Cell wall organisation > cellulose > cellulose synthase complex (CSC)
Child terms with annotated genes: Cell wall organisation > cellulose > cellulose synthase complex (CSC) > microtubule-dependent CSC insertion > microtubule-interacting protein (CC) (3); Cell wall organisation > cellulose > cellulose synthase complex (CSC) > microtubule-dependent CSC insertion > regulatory protein (CSI) (4); Cell wall organisation > cellulose > cellulose synthase complex (CSC) > microtubule-dependent CSC insertion > regulatory protein (CMU) (4); Cell wall organisation > cellulose > cellulose synthase complex (CSC) > microtubule-dependent CSC insertion > matrix polysaccharide-trafficking kinesin (FRA) (2)

Cell wall organisation > cellulose > cellulose synthase complex (CSC) > microtubule-dependent CSC insertion > microtubule-interacting protein (CC) (3):
TRITD2Bv1G263000, TRITD2Bv1G151160, TRITD2Av1G293450

Cell wall organisation > cellulose > cellulose synthase complex (CSC) > microtubule-dependent CSC insertion > regulatory protein (CSI) (4):
TRITD4Av1G173060 TRITD4Bv1G036650 TRITD7Av1G058960 TRITD7Bv1G036160

Cell wall organisation > cellulose > cellulose synthase complex (CSC) > microtubule-dependent CSC insertion > regulatory protein (CMU) (4):
TRITD6Av1G004910, TRITD6Bv1G006640, TRITD6Bv1G160510, TRITD6Av1G172770

Cell wall organisation > cellulose > cellulose synthase complex (CSC) > microtubule-dependent CSC insertion > matrix polysaccharide-trafficking kinesin (FRA) (2):
TRITD5Av1G120510 TRITD5Bv1G099680
